Lysine degradation - Pantoea jilinensis
KEGG pathway pji00310
Organism: Pantoea jilinensis (Prokaryotes > Bacteria > Enterobacteria > Pantoea)
The steps and any description are KEGG's general ones. This genome's genes are matched to them by orthology.
Only part of this genome's gene assignments is listed here.
Class: Metabolism > Amino acid metabolism

Reactions
5-Aminopentanoate <=> 5-Oxopentanoate. 5-Aminopentanoate + 2-Oxoglutarate <=> 5-Oxopentanoate + L-Glutamate (R02274, EC 2.6.1.48). Catalysed by 4-aminobutyrate aminotransferase / (S)-3-amino-2-methylpropionate transaminase / 5-aminovalerate transaminase: gabT (KTJ90_07115).
5-Oxopentanoate <=> Glutarate. 5-Oxopentanoate + NAD+ + H2O <=> Glutarate + NADH + H+ (R02401, EC 1.2.1.20). Catalysed by succinate-semialdehyde dehydrogenase / glutarate-semialdehyde dehydrogenase: KTJ90_12490.
Crotonoyl-CoA => (S)-3-Hydroxybutanoyl-CoA. (S)-3-Hydroxybutanoyl-CoA <=> Crotonoyl-CoA + H2O (R03026, EC 4.2.1.17). Catalysed by 3-hydroxyacyl-CoA dehydrogenase / enoyl-CoA hydratase / 3-hydroxybutyryl-CoA epimerase: fadJ (KTJ90_05715); 3-hydroxyacyl-CoA dehydrogenase / enoyl-CoA hydratase / 3-hydroxybutyryl-CoA epimerase / enoyl-CoA isomerase: fadB (KTJ90_18080).
(S)-3-Hydroxybutanoyl-CoA <=> Acetoacetyl-CoA. (S)-3-Hydroxybutanoyl-CoA + NAD+ <=> Acetoacetyl-CoA + NADH + H+ (R01975, EC 1.1.1.35). Catalysed by 3-hydroxyacyl-CoA dehydrogenase / enoyl-CoA hydratase / 3-hydroxybutyryl-CoA epimerase: fadJ; 3-hydroxyacyl-CoA dehydrogenase / enoyl-CoA hydratase / 3-hydroxybutyryl-CoA epimerase / enoyl-CoA isomerase: fadB.
[Dihydrolipoyllysine-residue succinyltransferase] S-glutaryldihydrolipoyllysine => Glutaryl-CoA. Glutaryl-CoA + Enzyme N6-(dihydrolipoyl)lysine <=> CoA + [Dihydrolipoyllysine-residue succinyltransferase] S-glutaryldihydrolipoyllysine (R02571, EC 2.3.1.61). Catalysed by 2-oxoglutarate dehydrogenase E2 component (dihydrolipoamide succinyltransferase): odhB (KTJ90_13665).
Enzyme N6-(dihydrolipoyl)lysine => Enzyme N6-(lipoyl)lysine. Enzyme N6-(dihydrolipoyl)lysine + NAD+ <=> Enzyme N6-(lipoyl)lysine + NADH + H+ (R07618, EC 1.8.1.4). Catalysed by dihydrolipoyl dehydrogenase: lpdA (KTJ90_15710).
L-Lysine => Cadaverine. L-Lysine <=> Cadaverine + CO2 (R00462, EC 4.1.1.18). Catalysed by lysine decarboxylase: KTJ90_15355.
4-Trimethylammoniobutanal => 4-Trimethylammoniobutanoate. 4-Trimethylammoniobutanal + NAD+ + H2O <=> 4-Trimethylammoniobutanoate + NADH + H+ (R03283, EC 1.2.1.3). Catalysed by aldehyde dehydrogenase (NAD+): KTJ90_07060.
